Alpha-ribazole biosynthesis in Paramagnetospirillum magnetotacticum MS-1

Class: Nucleoside biosynthesis. Proteins placed by automatic annotation (unreviewed entries).

Sub-pathway: alpha-ribazole from 5,6-dimethylbenzimidazole
Step 1 of 2: nicotinate-nucleotide--dimethylbenzimidazole phosphoribosyltransferase (EC 2.4.2.21). Genes: cobT (CCC_00422, A0A0C2UX03)
  5,6-dimethylbenzimidazole + nicotinate beta-D-ribonucleotide = alpha-ribazole 5'-phosphate + nicotinate + H(+) [RHEA:11196]
